Tetrahydrofolate biosynthesis in Pseudomonas kielensis

Class: Cofactor biosynthesis. Proteins placed by automatic annotation (unreviewed entries).

Sub-pathway: 2-amino-4-hydroxy-6-hydroxymethyl-7,8-dihydropteridine diphosphate from 7,8-dihydroneopterin triphosphate
Step 3 of 4: dihydroneopterin aldolase (EC 4.1.2.25); 7,8-dihydroneopterin epimerase (EC 5.1.99.8). Genes: folB (H7995_06135, A0A7X1KWH2)
  7,8-dihydroneopterin = 6-hydroxymethyl-7,8-dihydropterin + glycolaldehyde [RHEA:10540]
  7,8-dihydroneopterin = 7,8-dihydromonapterin [RHEA:45328]

Sub-pathway: 7,8-dihydrofolate from 2-amino-4-hydroxy-6-hydroxymethyl-7,8-dihydropteridine diphosphate and 4-aminobenzoate
Step 1 of 2: dihydropteroate synthase (EC 2.5.1.15). Genes: folP (H7995_14645, A0A7X1GEK8)
  (7,8-dihydropterin-6-yl)methyl diphosphate + 4-aminobenzoate = 7,8-dihydropteroate + diphosphate [RHEA:19949]
Step 2 of 2: tetrahydrofolate synthase (EC 6.3.2.17); dihydrofolate synthase (EC 6.3.2.12). Genes: folC (H7995_16485, A0A7X1GF88)
  (6S)-5,6,7,8-tetrahydrofolyl-(gamma-L-Glu)(n) + L-glutamate + ATP = (6S)-5,6,7,8-tetrahydrofolyl-(gamma-L-Glu)(n+1) + ADP + phosphate + H(+) [RHEA:10580]
  7,8-dihydropteroate + L-glutamate + ATP = 7,8-dihydrofolate + ADP + phosphate + H(+) [RHEA:23584]
  (6R)-5,10-methylenetetrahydrofolyl-(gamma-L-Glu)(n) + L-glutamate + ATP = (6R)-5,10-methylenetetrahydrofolyl-(gamma-L-Glu)(n+1) + ADP + phosphate + H(+) [RHEA:51912]
  10-formyltetrahydrofolyl-(gamma-L-Glu)(n) + L-glutamate + ATP = 10-formyltetrahydrofolyl-(gamma-L-Glu)(n+1) + ADP + phosphate + H(+) [RHEA:51904]

Sub-pathway: 5,6,7,8-tetrahydrofolate from 7,8-dihydrofolate
Step 1 of 1: dihydrofolate reductase (EC 1.5.1.3). Genes: H7995_05090 (A0A7X1KWU0)
  (6S)-5,6,7,8-tetrahydrofolate + NADP(+) = 7,8-dihydrofolate + NADPH + H(+) [RHEA:15009]

Not placed at a step:
Other members. Genes: folK (H7995_06140, A0A7X1KWZ2), folK (H7995_20175, A0A7X1KZQ9)
